Pathway: Lysine biosynthesis - Silene latifolia (white campion)
KEGG pathway slaf00300
Organism: Silene latifolia (white campion) (Eukaryotes > Plants > Eudicots > Pink family)
Genes are placed on KEGG's reference pathway by orthology. The organism may not use every step.
Only part of this genome's gene assignments is listed here.
Class: Metabolism > Amino acid metabolism

[Lysine biosynthesis, DAP aminotransferase pathway, aspartate => lysine (module M00527, complete in this genome)]
1. L-Aspartate => 4-Phospho-L-aspartate. Reaction R00480.
2. 4-Phospho-L-aspartate => L-Aspartate 4-semialdehyde. L-Aspartate 4-semialdehyde + Orthophosphate + NADP+ <=> 4-Phospho-L-aspartate + NADPH + H+ (R02291, EC 1.2.1.11). Catalysed by aspartate-semialdehyde dehydrogenase: 141637968.
3. L-Aspartate 4-semialdehyde => (2S,4S)-4-Hydroxy-2,3,4,5-tetrahydrodipicolinate. L-Aspartate 4-semialdehyde + Pyruvate <=> (2S,4S)-4-Hydroxy-2,3,4,5-tetrahydrodipicolinate + H2O (R10147, EC 4.3.3.7). Catalysed by 4-hydroxy-tetrahydrodipicolinate synthase: 141614508.
4. (2S,4S)-4-Hydroxy-2,3,4,5-tetrahydrodipicolinate => 2,3,4,5-Tetrahydrodipicolinate. 2,3,4,5-Tetrahydrodipicolinate + NAD+ + H2O <=> (2S,4S)-4-Hydroxy-2,3,4,5-tetrahydrodipicolinate + NADH + H+ (R04198, EC 1.17.1.8). Catalysed by 4-hydroxy-tetrahydrodipicolinate reductase: 141646885. Alternatively: 2,3,4,5-Tetrahydrodipicolinate + NADP+ + H2O <=> (2S,4S)-4-Hydroxy-2,3,4,5-tetrahydrodipicolinate + NADPH + H+ (R04199, EC 1.17.1.8). Catalysed by 4-hydroxy-tetrahydrodipicolinate reductase: 141646885.
5. 2,3,4,5-Tetrahydrodipicolinate <=> LL-2,6-Diaminoheptanedioate. Reaction R07613.
6. LL-2,6-Diaminoheptanedioate <=> meso-2,6-Diaminoheptanedioate (R02735, EC 5.1.1.7). Catalysed by diaminopimelate epimerase: 141611775.
7. meso-2,6-Diaminoheptanedioate => L-Lysine. meso-2,6-Diaminoheptanedioate <=> L-Lysine + CO2 (R00451, EC 4.1.1.20). Catalysed by diaminopimelate decarboxylase: 141611527.

[Modules complete in this genome]
  Lysine biosynthesis, DAP aminotransferase pathway, aspartate => lysine (M00527)
